Organism: Cucumis sativus L.
Source: MapMan bin assignment (PLAZA 5.0)

Genes assigned to this bin (1):
- CsaV3_1G037020

MapMan bin: DNA damage response > nucleotide excision repair (NER) > global genome nucleotide excision repair (GG-NER) > UV-damaged DNA-binding protein (UV-DDB) heterodimer > ubiquitination complex adapter component DDB1
Identifier: 14.6.1.3.1
Parent bin: DNA damage response > nucleotide excision repair (NER) > global genome nucleotide excision repair (GG-NER) > UV-damaged DNA-binding protein (UV-DDB) heterodimer
